Organism: Falsochrobactrum shanghaiense. Proteins placed by automatic annotation (unreviewed entries).

Sub-pathway: glycine from L-serine
Step 1 of 1: glycine hydroxymethyltransferase (EC 2.1.2.1). Genes: glyA (DKP76_10275, A0A316JA98)
  (6R)-5,10-methylene-5,6,7,8-tetrahydrofolate + glycine + H2O = (6S)-5,6,7,8-tetrahydrofolate + L-serine [RHEA:15481]

Pathway: glycine biosynthesis (amino-acid biosynthesis) in Falsochrobactrum shanghaiense.
